Organism: Zea mays CML277
Source: MaizeGDB_E2P2_CML277 E2P2 pathway table (computationally predicted pathway/genome database)

Reaction steps:
1. (7,8-dihydropterin-6-yl)methyl diphosphate + 4-aminobenzoate => 7,8-dihydropteroate + diphosphate (EC 2.5.1.15)
   enzyme: dihydropteroate synthase, encoded by Zm00024ab326640
2. L-glutamate + 7,8-dihydropteroate + ATP => H+ + 7,8-dihydrofolate monoglutamate + phosphate + ADP (EC 6.3.2.12)
   enzyme: dihydrofolate synthase, encoded by Zm00024ab139680, Zm00024ab419380
3. a 7,8-dihydrofolate + NADPH + H+ => a tetrahydrofolate + NADP+ (EC 1.5.1.3)
   enzyme: dihydrofolate reductase, encoded by Zm00024ab082630, Zm00024ab113310, Zm00024ab114470, Zm00024ab172590, Zm00024ab182920, Zm00024ab338150

Genes (9): Zm00024ab326640, Zm00024ab139680, Zm00024ab419380, Zm00024ab082630, Zm00024ab113310, Zm00024ab114470, Zm00024ab172590, Zm00024ab182920, Zm00024ab338150

Pathway name: tetrahydrofolate biosynthesis

Identifier: PWY-6614
Synonyms: folic acid biosynthesis I; folate biosynthesis I; THF biosynthesis I
Pathway class: Folate Biosynthesis
Linked pathways: 5,6,7,8-tetrahydrofolate -> folate polyglutamylation; (7,8-dihydropterin-6-yl)methyl diphosphate -> 6-hydroxymethyl-dihydropterin diphosphate biosynthesis I; 4-aminobenzoate -> 4-aminobenzoate biosynthesis; a tetrahydrofolate -> folate polyglutamylation
Evidence in the reference record: experimental

Summary (from the reference record of this pathway):
General Background Tetrahydrofolate (vitamin B9) and its derivatives, commonly termed folates, are essential cofactors that facilitate the transfer of one-carbon units from donor molecules into important biosynthetic pathways leading to methionine, purine, and pyrimidine biosynthesis. Folates also mediate the interconversion of serine and glycine, play a role in histidine catabolism [PMID 11001804], and in plants are also involved in photorespiration, amino acid metabolism and chloroplastic protein biosynthesis [PMID 11960743] [PMID 12644692]. Folates are abundant in green leaves, and folic acid was initially isolated from a large amount (four tons) of spinach leaves. The name folate is derived from the Latin folium (leaf) [PMID 3067148]. Folates are modified by the addition of glutamate moieties conjugated one to another via a series of γ-glutamyl links to form an oligo-γ-glutamyl tail. The polyglutamylated forms are usually preferred by the enzymes that use folates since the turnover rate of those compounds is markedly increased [PMID 9190084]. In addition, in eukaryotic cells the glutamylated forms of folate facilitate the retention of the vitamin within the cell and its subcellular compartments [PMID 1916088]. The product of this pathway, tetrahydropteroyl mono-L-glutamate (tetrahydropteroylmonoglutamate, H4PteGlu1, THF), is merely the parent structure of this large family of coenzymes. Members of the family differ in the oxidation state of the pteridine ring, the character of the one-carbon substituent at the N5 and N10 positions (see folate transformations I), and the number of conjugated glutamate residues (see folate polyglutamylation). About This Pathway This pathway for the de novo biosynthesis of folates is found in bacteria, fungi, and plants. Folates are tripartite molecules and are made up of a pterin, 4-aminobenzoate and L-glutamate moieties. The first two are synthesized from GTP and chorismate, respectively (see pathway 6-hydroxymethyl-dihydropterin diphosphate biosynthesis I for the biosynthesis of the former). The consecutive action of the FolK, FolP, FolC, and FolA enzymes finally produces the final product, tetrahydropteroyl mono-L-glutamate [PMID 12039964]. In plants the pterin moiety is formed from GTP in the cytosol, which couples to pABA (synthesized in plastids) in mitochondria followed by subsequent glutamylation and reduction steps which may take place in cytosol, mitochondria and plastids [PMID 11960743, 11752472]. The recent discovery that folylpolyglutamate synthases are present in cytosol, mitochondria and plastids with each of them encoded by a different gene in Arabidopsis thaliana [PMID 11752472] points to the fact that at least parts of the pathway can be carried out independently in those compartments. In addition to the de novo pathway, many organisms also possess salvage pathways that are used to re-synthesize tetrahydrofolate from breakdown products of folates in the cell, such as 5 or 10-formyl-tetrahydrofolate. About Folates In Animals While plants and many microorganisms can synthesize folate coenzymes by the de novo synthesis pathway, vertebrates are absolutely dependent on nutritional sources, making folate a vitamin. Food folates exist mainly as N5-methyl-tetrahydropteroyl mono-L-glutamate (5-methyl-H4PteGlun) and 10-formyl-tetrahydrofolate mono-L-glutamate (formyl-H4PteGlun) [PMID 405403]. Polyglutamyl folates are hydrolyzed to folylmonoglutamates by γ-glutamyl hydrolase, and metabolized within the enterocyte into 5-methyl-H4PteGlu1. This monoglutamyl folate coenzyme is the plasma form of the vitamin [PMID 13906633, 2736319], and is transported to peripheral tissues where it is demethylated by the vitamin B12-dependent folylpolyglutamate γ-glutamyl hydrolase to monoglutamyl tetrahydrofolate (H4PteGlu1). Insufficient supply of the vitamin in vertebrates leads to anemia in adults, and has been shown to cause neural tube malformation in human embryos [PMID 11744531]. In addition, folate defficiency has been linked to a number of other birth defects, several types of cancer, dementia, affective disorders, Down's syndrom, and serious conditions affecting pregnancy outcome (for a review, see [PMID 11001804]).
